Cytoskeleton organisation > microfilament network > actin polymerisation > SCAR/WAVE ARP2/3-activating complex > component SCAR
Solanum lycopersicum, MapMan bin assignment (PLAZA 5.0)

Identifier: 20.2.2.2.4
Parent bin: Cytoskeleton organisation > microfilament network > actin polymerisation > SCAR/WAVE ARP2/3-activating complex

Genes assigned to this bin (2):
- LOC101267374 (protein SCAR3)
- LOC101259665 (protein SCAR2)
